Transport, Outer Membrane in Desulfotalea psychrophila LSv54
Subsystem of EMBL GEMs Desulfotalea psychrophila LSv54, a genome-scale metabolic model of Desulfotalea psychrophila LSv54. It holds 23 reactions and 6 genes.
The model file names no subsystems; reactions are grouped by the subsystem or pathway that their identifiers have in BiGG, VMH, KEGG or MetaCyc, so a group may be only a fragment of its pathway.

1. 2-oxobutanoate transport via diffusion (extracellular to periplasm) (2OBUTtex)
   2-Oxobutanoate [extracellular space] <-> 2-Oxobutanoate [periplasm]
   Genes: WP_011187473.1 or WP_083818931.1

2. 4-Hydroxybenzoate transport (extracellular) (4HBZtex)
   4-Hydroxybenzoate [extracellular space] <-> 4-Hydroxybenzoate [periplasm]
   Genes: WP_011187473.1 or WP_083818931.1

3. Arsenate transporter (extracellular to periplasm) (ASO4tex)
   Arsenate [extracellular space] <-> Arsenate [periplasm]
   Genes: WP_011187473.1 or WP_083818931.1

4. Fatty acid (dodecanoate) transport via facilitated irreversible diffusion (extracellular to periplasm) (DDCAtexi)
   Dodecanoate (n-C12:0) [extracellular space] -> Dodecanoate (n-C12:0) [periplasm]
   Genes: WP_011187311.1

5. Fe-enterobactin transport via ton system (extracellular) (FEENTERtonex)
   Fe-enterobactin [extracellular space] + H+ [periplasm] -> H+ [cytosol] + Fe-enterobactin [periplasm]

6. Guanine transport via diffusion (extracellular to periplasm) (GUAtex)
   Guanine [extracellular space] <-> Guanine [periplasm]
   Genes: WP_011187473.1 or WP_083818931.1

7. Hexadecanoate transport via facilitated irreversible diffusion (extracellular to periplasm) (HDCAtexi)
   Hexadecanoate (n-C16:0) [extracellular space] -> Hexadecanoate (n-C16:0) [periplasm]
   Genes: WP_011187311.1

8. Hexadecenoate transport via facilitated irreversible diffusion (extracellular to periplasm) (HDCEAtexi)
   Hexadecenoate (n-C16:1) [extracellular space] -> Hexadecenoate (n-C16:1) [periplasm]
   Genes: WP_011187311.1

9. 4-hydroxyphenylacetate transport via diffusion (extracellular to periplasm) (HPAtex)
   4-Hydroxyphenylacetate [extracellular space] <-> 4-Hydroxyphenylacetate [periplasm]

10. Isobutyrate transport via diffusion (extracellular to periplasm) (IBTtex)
   Isobutyrate [extracellular space] <-> Isobutyrate [periplasm]
   Genes: WP_011187473.1 or WP_083818931.1

11. KDO(2)-lipid IV A transport via vector (periplasm to extracellular) (K2L4Atex)
   KDO(2)-lipid IV(A) [periplasm] -> KDO(2)-lipid IV(A) [extracellular space]

12. Nitrogen exchange, diffusion (extra-organism to periplasm) (N2tex)
   Nitrogen [extracellular space] <-> Nitrogen [periplasm]
   Genes: WP_011187473.1 or WP_083818931.1

13. Octadecanoate transport via facilitated irreversible diffusion (extracellular to periplasm) (OCDCAtexi)
   Octadecanoate (n-C18:0) [extracellular space] -> Octadecanoate (n-C18:0) [periplasm]
   Genes: WP_011187311.1

14. Octadecenoate (n-C18:1) transport via facilitated irreversible diffusion (extracellular to periplasm) (OCDCEAtexi)
   Octadecenoate (n-C18:1) [extracellular space] -> Octadecenoate (n-C18:1) [periplasm]
   Genes: WP_011187311.1

15. Protoheme transport irreversible out via diffusion (periplasm to extracellular) (PHEMEtiex)
   Protoheme [periplasm] -> Protoheme [extracellular space]

16. Salmochelin S4 Fe III transport via ton system extracellular (SALCHS4FEtonex)
   H+ [periplasm] + Salmochelin-S4-Fe-III [extracellular space] -> H+ [cytosol] + Salmochelin-S4-Fe-III [periplasm]

17. Toluene  outer membrane porin transport (TOLtex)
   Toluene [extracellular space] <-> Toluene [periplasm]
   Genes: WP_011187473.1 or WP_083818931.1

18. Tetradecanoate transport via facilitated irreversible diffusion (extracellular to periplasm) (TTDCAtexi)
   Tetradecanoate (n-C14:0) [extracellular space] -> Tetradecanoate (n-C14:0) [periplasm]
   Genes: WP_011187311.1

19. Tetradecenoate transport via facilitated irreversible diffusion (extracellular to periplasm) (TTDCEAtexi)
   Tetradecenoate (n-C14:1) [extracellular space] -> Tetradecenoate (n-C14:1) [periplasm]
   Genes: WP_011187311.1

20. Novobiocin transport via diffusion (extracellular to periplasm) (NOVBCNtex)
   Novobiocin [extracellular space] <-> Novobiocin [periplasm]
   Genes: none (spontaneous)

21. Novobiocin transport via TolC system (NOVBCNtpp)
   H+ [periplasm] + Novobiocin [periplasm] -> H+ [cytosol] + Novobiocin [extracellular space]
   Genes: WP_011187757.1 and WP_011188938.1 and WP_083818958.1

22. Rifampin transport via diffusion (extracellular to periplasm) (RFAMPtex)
   Rifampin [extracellular space] <-> Rifampin [periplasm]
   Genes: none (spontaneous)

23. Rifampin transport via TolC system (RFAMPtpp)
   H+ [periplasm] + Rifampin [periplasm] -> H+ [cytosol] + Rifampin [extracellular space]
   Genes: WP_011187757.1 and WP_011188938.1 and WP_083818958.1